Organism: Candidatus Pantoea varia. Proteins placed by automatic annotation (unreviewed entries).

Member: pyruvate, water dikinase (EC 2.7.9.2). Genes: SAMN05428971_1289 (A0A1I4YPV2)
  pyruvate + ATP + H2O = phosphoenolpyruvate + AMP + phosphate + 2 H(+) [RHEA:11364]
Member: glucose-6-phosphate isomerase (EC 5.3.1.9). Genes: pgi (SAMN05428971_2208, A0A1I5C4J4)
  alpha-D-glucose 6-phosphate = beta-D-fructose 6-phosphate [RHEA:11816]
Member: triose-phosphate isomerase (EC 5.3.1.1). Genes: tpiA (SAMN05428971_4378, A0A1I5HYY1)
  D-glyceraldehyde 3-phosphate = dihydroxyacetone phosphate [RHEA:18585]
Member: phosphoenolpyruvate carboxykinase (ATP) (EC 4.1.1.49). Genes: pckA (SAMN05428971_4029, A0A1I5HA53)
  oxaloacetate + ATP = phosphoenolpyruvate + ADP + CO2 [RHEA:18617]

Pathway: gluconeogenesis (carbohydrate biosynthesis) in Candidatus Pantoea varia.
